L-valine biosynthesis in Roseateles chitinivorans

Class: Amino-acid biosynthesis. Proteins placed by automatic annotation (unreviewed entries).

Sub-pathway: L-valine from pyruvate
Step 1 of 4: acetolactate synthase (EC 2.2.1.6). Genes: ilvB (CS062_15350, A0A2G9C7J3), CS062_15345 (A0A2G9C9M5), ilvB (CS062_05370, A0A2G9CFB8)
  2 pyruvate + H(+) = (2S)-2-acetolactate + CO2 [RHEA:25249]
Step 2 of 4: ketol-acid reductoisomerase (NADP(+)) (EC 1.1.1.86); ketol-acid reductoisomerase [NAD(P)(+)] (EC 1.1.1.383). Genes: ilvC (CS062_15340, A0A2G9C7E2)
  (2R)-2,3-dihydroxy-3-methylbutanoate + NADP(+) = (2S)-2-acetolactate + NADPH + H(+) [RHEA:22068]
  (2R,3R)-2,3-dihydroxy-3-methylpentanoate + NADP(+) = (S)-2-ethyl-2-hydroxy-3-oxobutanoate + NADPH + H(+) [RHEA:13493]
Step 3 of 4: dihydroxy-acid dehydratase (EC 4.2.1.9). Genes: ilvD (CS062_15035, A0A2G9C7E4)
  (2R)-2,3-dihydroxy-3-methylbutanoate = 3-methyl-2-oxobutanoate + H2O [RHEA:24809]
  (2R,3R)-2,3-dihydroxy-3-methylpentanoate = (S)-3-methyl-2-oxopentanoate + H2O [RHEA:27694]
Step 4 of 4: branched-chain-amino-acid transaminase (EC 2.6.1.42). Genes: ilvE (CS062_13580, A0A2G9CAX5)
  L-leucine + 2-oxoglutarate = 4-methyl-2-oxopentanoate + L-glutamate [RHEA:18321]
  L-valine + 2-oxoglutarate = 3-methyl-2-oxobutanoate + L-glutamate [RHEA:24813]
  L-isoleucine + 2-oxoglutarate = (S)-3-methyl-2-oxopentanoate + L-glutamate [RHEA:24801]
